Organism: Vagococcus salmoninarum. Proteins placed by automatic annotation (unreviewed entries).

Sub-pathway: D-fructose 6-phosphate from N-acetylneuraminate
Step 3 of 5: N-acylglucosamine-6-phosphate 2-epimerase (EC 5.1.3.9). Genes: CBF35_11110 (A0A429ZK00), nanE (CBF35_00700, A0A429ZVQ6)
  an N-acyl-D-glucosamine 6-phosphate = an N-acyl-D-mannosamine 6-phosphate [RHEA:23932]
Step 5 of 5: glucosamine-6-phosphate deaminase (EC 3.5.99.6). Genes: nagB (CBF35_13470, A0A429ZE26)
  alpha-D-glucosamine 6-phosphate + H2O = beta-D-fructose 6-phosphate + NH4(+) [RHEA:12172]

Pathway: N-acetylneuraminate degradation (amino-sugar metabolism) in Vagococcus salmoninarum.
